N(7)-methylguanine-tRNA biosynthesis in Nocardioides scoriae

Class: tRNA modification. Proteins placed by automatic annotation (unreviewed entries).

Member: tRNA (guanine(46)-N(7))-methyltransferase (EC 2.1.1.33). Genes: trmB (SAMN04488570_2192, A0A1H1TBU2)
  guanosine(46) in tRNA + S-adenosyl-L-methionine = N(7)-methylguanosine(46) in tRNA + S-adenosyl-L-homocysteine [RHEA:42708]
